Nitrospiraceae bacterium isolate NOB02 (Dengtongchu/Genome-metabolic-model): NAD Metabolism
Organism: Nitrospiraceae bacterium
3 reactions and 3 genes.
The model file names no subsystems; reactions are grouped by the subsystem or pathway that their identifiers have in BiGG, VMH, KEGG or MetaCyc, so a group may be only a fragment of its pathway.

- ATP + Deamino-NAD+ + L-Glutamine + H2O => AMP + L-Glutamate + H+ + NAD+ + Diphosphate in the cytosol. Nicotinate-mononucleotide adenylyltransferase (EC 6.3.5.1), encoded by MEX5281543_1 or MEX5282187_1.
- H2O + NMN => Phosphate + N Ribosylnicotinamide in the cytosol. Nicotinamide ribonucleotide phosphohydrolase (EC 3.1.3.-, 3.1.3.5), encoded by MEX5280494_1.
- H2O + Nicotinate D-ribonucleotide => Nicotinate D-ribonucleoside + Phosphate in the cytosol. 5'-nucleotidase (EC 3.1.3.-, 3.1.3.5), encoded by MEX5280494_1.